One subsystem of EMBL GEMs Roseomonas rosea DSM 14916, a genome-scale metabolic model of Roseomonas rosea DSM 14916: 12 reactions and 9 genes.
The model file names no subsystems; reactions are grouped by the subsystem or pathway that their identifiers have in BiGG, VMH, KEGG or MetaCyc, so a group may be only a fragment of its pathway.

reaction | equation | compartment | EC | gene rule | PMID
N-Acetylneuraminate pyruvate-lyase | N-Acetyl-D-mannosamine + H2O + Phosphoenolpyruvate => N-Acetylneuraminate + Phosphate | cytosol | 2.5.1.56 | - | -
Murein D,D-carboxypeptidase (murein5p3p) (periplasm) | H2O + Two linked disacharide pentapeptide and tripeptide murein units (uncrosslinked, middle of chain) => D-Alanine + Two linked disacharide tetrapeptide and tripeptide murein units (uncrosslinked, middle of chain) | periplasm | 3.4.16.4 | WP_073135528.1 or WP_073135823.1 | -
Murein polymerizing transglycosylase | 2 Undecaprenyl-diphospho-N-acetylmuramoyl-(N-acetylglucosamine)-L-ala-D-glu-meso-2,6-diaminopimeloyl-D-ala-D-ala [cytosol] => 2 H+ [cytosol] + 2 Undecaprenyl diphosphate [cytosol] + Two linked disacharide pentapeptide murein units (uncrosslinked, middle of chain) [periplasm] | several | - | WP_073131058.1 or WP_073134133.1 or WP_073136770.1 or WP_073138274.1 or WP_086061834.1 or (WP_073134133.1 and WP_073137869.1) or (WP_073136770.1 and WP_073137869.1) | -
Murein crosslinking transpeptidase 1A:(A2pm->D-ala) (periplasm) | Two linked disacharide pentapeptide murein units (uncrosslinked, middle of chain) => D-Alanine + Two disacharide linked murein units, pentapeptide crosslinked tetrapeptide (A2pm->D-ala) (middle of chain) | periplasm | - | WP_073134133.1 or WP_073139206.1 | -
Murein D,D-carboxypeptidase (murein5px4p) (periplasm) | H2O + Two disacharide linked murein units, pentapeptide crosslinked tetrapeptide (A2pm->D-ala) (middle of chain) => D-Alanine + Two disacharide linked murein units, tetrapeptide corsslinked tetrapeptide (A2pm->D-ala) (middle of chain) | periplasm | 3.4.16.4 | WP_073135528.1 or WP_073135823.1 | -
Murein crosslinking transpeptidase 1B:(A2pm->A2pm) (periplasm) | Two linked disacharide pentapeptide murein units (uncrosslinked, middle of chain) => D-Alanyl-D-alanine + Two disacharide linked murein units, pentapeptide corsslinked tripeptide (A2pm->A2pm) (middle of chain) | periplasm | - | WP_073134133.1 or WP_073139206.1 | -
Murein L,D-carboxypeptidase (murein5px3p) (periplasm) | H2O + Two disacharide linked murein units, pentapeptide corsslinked tripeptide (A2pm->A2pm) (middle of chain) => D-Alanyl-D-alanine + Two disacharide linked murein units, tripeptide crosslinked tripeptide (A2pm->A2pm) (middle of chain) | periplasm | 3.4.17.13 | - | -
Murein D,D-carboxypeptidase (murein5p5p) (periplasm) | H2O + Two linked disacharide pentapeptide murein units (uncrosslinked, middle of chain) => D-Alanine + Two linked disacharide pentapeptide and tetrapeptide murein units (uncrosslinked, middle of chain) | periplasm | 3.4.16.4 | WP_073135528.1 or WP_073135823.1 | -
Murein D,D-carboxypeptidase (murein5p4p) (periplasm) | H2O + Two linked disacharide pentapeptide and tetrapeptide murein units (uncrosslinked, middle of chain) => D-Alanine + Two linked disacharide tetrapeptide murein units (uncrosslinked, middle of chain) | periplasm | 3.4.16.4 | WP_073135528.1 or WP_073135823.1 | -
Murein polymerizing transglycosylase 2 (three linked units) | Undecaprenyl-diphospho-N-acetylmuramoyl-(N-acetylglucosamine)-L-ala-D-glu-meso-2,6-diaminopimeloyl-D-ala-D-ala [cytosol] + Two linked disacharide pentapeptide murein units (uncrosslinked, middle of chain) [periplasm] => H+ [cytosol] + Undecaprenyl diphosphate [cytosol] + Three linked disacharide pentapeptide murein units (uncrosslinked, middle of chain) [periplasm] | several | - | WP_073134133.1 or WP_073136770.1 or (WP_073134133.1 and WP_073137869.1) or (WP_073136770.1 and WP_073137869.1) | -
Murein crosslinking transpeptidase 1A:(A2pm->D-ala) (periplasm) | Three linked disacharide pentapeptide murein units (uncrosslinked, middle of chain) => 2 D-Alanine + Three disacharide linked murein units (pentapeptide crosslinked tetrapeptide (A2pm->D-ala) tetrapeptide corsslinked tetrapeptide (A2pm->D-ala)) (middle of chain) | periplasm | - | WP_073134133.1 or WP_073139206.1 | -
Murein D,D-carboxypeptidase (murein5px4px4p) (periplasm) | H2O + Three disacharide linked murein units (pentapeptide crosslinked tetrapeptide (A2pm->D-ala) tetrapeptide corsslinked tetrapeptide (A2pm->D-ala)) (middle of chain) => D-Alanine + Three disacharide linked murein units (tetrapeptide crosslinked tetrapeptide (A2pm->D-ala) & tetrapeptide corsslinked tetrapeptide (A2pm->D-ala)) (middle of chain) | periplasm | 3.4.16.4 | WP_073135528.1 or WP_073135823.1 | -

Subsystem: Murein Biosynthesis